Prephenate biosynthesis in Fimbriimonas ginsengisoli Gsoil 348

Class: Metabolic intermediate biosynthesis. Proteins placed by automatic annotation (unreviewed entries).

Sub-pathway: prephenate from chorismate
Step 1 of 1: chorismate mutase (EC 5.4.99.5); prephenate dehydratase (EC 4.2.1.51). Genes: OP10G_2297 (A0A068NSD4)
  chorismate = prephenate [RHEA:13897]
  prephenate + H(+) = 3-phenylpyruvate + CO2 + H2O [RHEA:21648]
